MapMan bin: RNA biosynthesis > organelle machinery > RNA polymerase activities > plastid-encoded RNA polymerase (PEP) complex > regulatory co-factor components > component TAC5
Species: Digitaria exilis
Database: MapMan bin assignment (PLAZA 5.0)
Identifier: 15.6.1.2.3.1
Parent bin: RNA biosynthesis > organelle machinery > RNA polymerase activities > plastid-encoded RNA polymerase (PEP) complex > regulatory co-factor components

Genes assigned to this bin (2):
- Dexi7B01G0013220
- Dexi7A01G0012510
